Pathway: Polyketide sugar unit biosynthesis - Streptomyces parvus
KEGG pathway spaz00523
Organism: Streptomyces parvus (Prokaryotes > Bacteria > Actinomycetota > Streptomyces)
The steps and any description are KEGG's general ones. This genome's genes are matched to them by orthology.
Only part of this genome's gene assignments is listed here.
Class: Metabolism > Metabolism of terpenoids and polyketides

Reactions:
dTDP-3,4-dioxo-2,6-dideoxy-D-glucose => dTDP-3-amino-2,3,6-trideoxy-4-keto-D-glucose. dTDP-3,4-dioxo-2,6-dideoxy-D-glucose + L-Glutamate <=> dTDP-3-amino-2,3,6-trideoxy-4-keto-D-glucose + 2-Oxoglutarate (R06631, EC 2.6.1.-). Catalysed by dTDP-3-amino-2,3,6-trideoxy-4-keto-D-glucose/dTDP-3-amino-3,4,6-trideoxy-alpha-D-glucose/dTDP-2,6-dideoxy-D-kanosamine transaminase: ABXI76_00240.
dTDP-glucose => dTDP-4-oxo-6-deoxy-D-glucose. dTDP-glucose <=> dTDP-4-oxo-6-deoxy-D-glucose + H2O (R06513, EC 4.2.1.46). Catalysed by dTDP-glucose 4,6-dehydratase: rfbB (ABXI76_00295).
dTDP-3-oxo-4,6-dideoxy-D-glucose => dTDP-3-amino-3,4,6-trideoxy-D-glucose. dTDP-3-oxo-4,6-dideoxy-D-glucose + L-Glutamate <=> dTDP-3-amino-3,4,6-trideoxy-D-glucose + 2-Oxoglutarate (R06426, EC 2.6.1.106). Catalysed by dTDP-3-amino-2,3,6-trideoxy-4-keto-D-glucose/dTDP-3-amino-3,4,6-trideoxy-alpha-D-glucose/dTDP-2,6-dideoxy-D-kanosamine transaminase: ABXI76_00240.
dTDP-3-oxo-2,6-dideoxy-D-glucose <=> dTDP-2,6-dideoxy-D-kanosamine (R08928). Catalysed by dTDP-3-amino-2,3,6-trideoxy-4-keto-D-glucose/dTDP-3-amino-3,4,6-trideoxy-alpha-D-glucose/dTDP-2,6-dideoxy-D-kanosamine transaminase: ABXI76_00240.
